# Cell cycle organisation > germline development > male germ cell division > regulatory factor (DAZ)

Organism: Sequoiadendron giganteum
Source: MapMan bin assignment (PLAZA 5.0)

Genes assigned to this bin (3):
- SEGI_09770
- SEGI_02862
- SEGI_36820

Identifier: 13.7.1.2
Parent bin: Cell cycle organisation > germline development > male germ cell division
